LOC103869838 targets
Brassica rapa, PlantRegMap

Genes with the motif in their promoter (1149):
LOC103870895, LOC103855982, LOC103845444, LOC103862145, LOC103837087, LOC103866152, LOC103857823, LOC103845911, LOC103831484, LOC103870426, LOC103850347, LOC103866448, LOC103836025, LOC103858002, LOC103829456, LOC103856074, LOC103871454, LOC103869981, LOC103870015, LOC103832013, LOC103852146, LOC103831683, LOC103866166, LOC103830747, LOC103850165,
LOC103844138, LOC103841731, LOC103853947, LOC103864712, LOC103858706, LOC103840580, LOC103872146, LOC103850769, LOC103870005, LOC103858083, LOC103847027, LOC103865724, LOC103859768, LOC103836907, LOC103840571, LOC103864005, LOC103846511, LOC103848500, LOC103863066, LOC103832095, LOC103865085, LOC103864187, LOC103869713, LOC103847030, LOC103830387,
LOC103863311, LOC103855344, LOC103832595, LOC103867278, LOC103855885, LOC103841935, LOC103836129, LOC103845568, LOC103873768, LOC103838210, LOC103841933, LOC103864462, LOC103844587, LOC103837227, LOC103844976, LOC103861432, LOC103841754, LOC103863165, LOC103873001, LOC103842980, LOC103830859, LOC103837031, LOC103866186, LOC103836508, LOC103854465,
LOC103835765, LOC103830876, LOC103841582, LOC103840453, LOC103873024, LOC103869264, LOC103856900, LOC103829334, LOC103853208, LOC103853440, LOC103829272, LOC103855791, LOC103866870, LOC103864862, LOC103875346, LOC103855039, LOC103874931, LOC103838349, LOC103871666, LOC103840372, LOC103837950, LOC103840585, LOC103840922, LOC103852970, LOC103836163,
LOC103828538, LOC103864256, LOC103841926, LOC103868002, LOC103854863, LOC103869268, LOC103830179, LOC103841767, LOC103828324, LOC103827616, LOC103844642, LOC103834142, LOC103874696, LOC103868959, LOC103870810, LOC103870376, LOC103852327, LOC103873036, LOC103861632, LOC103868963, LOC103851312, LOC103829197, LOC103829602, LOC103858792, LOC103865972,
LOC103872090, LOC103856042, LOC103862122, LOC103830144, LOC103840482, LOC103851184, LOC103834680, LOC103870518, LOC103855689, LOC103863026, LOC103870671, LOC103831800, LOC103875259, LOC103849417, LOC103837646, LOC103833109, LOC103829537, LOC103844752, LOC103842304, LOC103843410, LOC103831045, LOC103861521, LOC103872690, LOC103833739, LOC103855618,
LOC103870609, LOC103871398, LOC103864235, LOC103846018, LOC103852521, TRNAT-CGU, LOC103847073, LOC103852900, LOC103854252, LOC103842117, LOC103828147, LOC103830354, LOC103861878, LOC103859620, LOC103863993, LOC103839090, LOC103862342, LOC103863469, LOC103836574, LOC103869339, LOC103871465, LOC103846409, LOC103848108, LOC103830523, LOC103859512,
TRNAR-CCU, LOC103838111, LOC103870195, LOC103829023, LOC103869787, LOC103840631, LOC103874878, LOC103860480, LOC103828962, LOC103844730, LOC103832228, LOC103858832, LOC103872336, LOC103870658, LOC103868527, LOC103848933, LOC103835821, LOC103859687, LOC103838959, LOC103866700, LOC103844323, LOC103875260, LOC103862816, LOC103828579, LOC103836506,
LOC103831078, LOC103829790, LOC103864886, LOC103836900, LOC103873281, LOC103840909, LOC103851114, LOC103863397, LOC103866953, LOC103864788, LOC103852949, LOC103856987, LOC103855762, TRNAQ-CUG, LOC103839031, LOC103842506, LOC103872404, LOC103843002, LOC103859609, LOC103832645, LOC103865242, LOC103847926, LOC103861269, LOC103870362, LOC103844595,
LOC103854078, LOC103828077, LOC103849629, LOC103852495, LOC103856952, LOC103846686, LOC103851838, LOC103836580, LOC103872288, TRNAE-UUC, LOC103867031, LOC103832101, LOC103847040, LOC103842632, LOC103863465, LOC103862306, LOC103850214, LOC103849357, LOC103831682, LOC103849056, LOC103873398, LOC103872088, LOC103859596, LOC103866962, LOC103867427,
LOC103852506, LOC103850985, LOC103861622, LOC103843574, LOC103856617, LOC103869731, LOC103860328, LOC103857767, LOC103859728, LOC103874593, LOC103856733, LOC103861663, LOC103831053, LOC103870751, LOC103850799, LOC103856155, LOC103870346, LOC103866370, LOC103860044, LOC103863096, LOC103831113, LOC103861231, LOC103858891, LOC103859371, LOC103859683,
LOC103835262, LOC103837585, LOC103848644, LOC103836419, LOC103849038, LOC103853336, LOC103864589, LOC103845111, LOC103855860, LOC103844015, LOC103871375, LOC103871512, LOC103866973, LOC103872893, LOC103842878, LOC103845042, LOC103848152, LOC103854862, LOC103836985, LOC103852741, LOC103837169, LOC103858142, LOC103851559, LOC103850406, LOC103848692,
LOC103864168, LOC103831544, LOC103847028, LOC103834920, LOC103836348, LOC103835791, LOC103858786, LOC103871481, LOC103869782, LOC103840832, LOC103832186, LOC103842116, LOC103833866, LOC103829012, LOC103847295, LOC103865235, LOC103864464, LOC103843738, LOC103849308, LOC103862416, LOC103859653, LOC103873038, LOC103832772, LOC103851079, LOC103837638,
LOC103849642, LOC103835508, LOC103831396, LOC103847119, LOC103828805, LOC103859118, LOC103867468, TRNAA-UGC, LOC103830399, LOC103858775, LOC103831868, LOC103834158, LOC103855756, LOC103866896, LOC103857283, LOC103863418, LOC103852676, LOC103856229, LOC103834395, LOC103848352, LOC103842775, LOC103836910, LOC103842928, LOC103840238, LOC103844371,
LOC103849383, LOC103869937, LOC103834650, LOC103859363, LOC103832579, LOC103833928, LOC103837530, LOC103868560, LOC103864392, LOC103861515, LOC103830146, LOC103874198, LOC103844603, LOC103858031, LOC103868290, LOC103874221, LOC103841323, LOC103839041, LOC103868526, LOC103835865, LOC103853763, LOC103859787, LOC103842973, LOC103849615, LOC103851571,
LOC103835267, LOC103860286, LOC103850356, LOC103843213, LOC103841730, LOC103834227, LOC103837662, LOC103828255, LOC103857739, LOC103855932, LOC103865941, LOC103834564, LOC103827880, LOC103829106, LOC103870977, LOC103834918, LOC103849691, TRNAN-GUU, LOC103830492, LOC103846579, LOC103868868, LOC103874027, LOC103861051, LOC103833587, LOC103859706,
LOC103844868, LOC103828961, LOC103854925, LOC103873621, LOC103864688, LOC103838623, LOC103862273, LOC103855122, LOC103857238, LOC103838898, LOC103844738, LOC103864199, LOC103856107, LOC103846231, LOC103831004, LOC103831268, LOC103871341, LOC103844401, LOC103842455, LOC103854940, LOC103873039, LOC103847008, LOC103837016, LOC103875439, LOC103858115,
LOC103867360, LOC103840132, LOC103835971, LOC103831909, LOC103846188, TRNAL-UAG, LOC103842652, LOC103857059, LOC103832333, LOC103871569, LOC103833898, LOC103861008, LOC103865268, LOC103843121, LOC103845071, LOC103867094, LOC103834844, LOC103832246, LOC103862436, LOC103854273, LOC103835131, LOC103829874, LOC103870530, LOC103859443, LOC103841850,
LOC103849095, LOC103871046, LOC103841802, LOC103840810, LOC103839296, LOC103866774, LOC103855615, LOC103844555, LOC103853871, LOC103856991, LOC103875421, LOC103845446, LOC103848893, LOC103844596, LOC103845801, LOC103861281, LOC103828592, LOC103849072, LOC103856771, LOC103853282, LOC103845041, LOC103869034, LOC103847837, LOC103832352, LOC103842257,
LOC103870154, LOC103850716, LOC103851636, LOC103843257, LOC103865840, LOC103865658, LOC103873273, LOC103836672, LOC103849006, LOC103867183, LOC103850862, LOC103872580, LOC103863193, LOC103830464, LOC103844161, LOC103848172, LOC103852505, LOC103849727, LOC103850975, LOC103848447, LOC103837735, LOC103832088, LOC103864692, LOC103860017, LOC103850098,
LOC103867757, LOC103830295, LOC103861952, LOC103832835, TRNAK-UUU, LOC103846534, LOC103843664, LOC103852471, LOC103869933, LOC103859760, LOC103865027, LOC103861259, LOC103868205, LOC103862920, LOC103846109, LOC103859597, LOC103847670, LOC103840632, LOC103832353, LOC103828885, LOC103835314, LOC103853973, LOC103842588, LOC103851166, LOC103861247,
LOC103843895, LOC103827508, LOC103865981, LOC103864129, LOC103829642, LOC103846916, LOC103833340, LOC103850687, LOC103850137, LOC103871433, LOC103874313, LOC103869999, LOC103847507, LOC103829259, LOC103867244, LOC103831046, LOC103832807, LOC103865567, LOC103839199, LOC103836526, LOC103832018, LOC103871998, LOC103862440, LOC103855398, LOC103848580,
LOC103838200, LOC103868420, LOC103837106, LOC103868364, LOC103832046, LOC103873351, LOC103875448, LOC103835186, LOC103844400, LOC103871129, LOC103841326, LOC103843528, LOC103847916, LOC103829425, LOC103836467, LOC103840480, LOC103841736, LOC103833347, LOC103860058, LOC103840462, LOC103865050, LOC103855022, LOC103842811, LOC103844602, LOC103865814,
LOC103830022, LOC103860952, LOC103838831, LOC103864319, LOC103836401, LOC103868701, LOC103872578, LOC103842454, LOC103855180, LOC103849031, LOC103854149, LOC103853541, LOC103870986, LOC103836405, LOC103836159, LOC103867830, LOC103828846, LOC103854349, LOC103848846, LOC103856148, LOC103858127, LOC103864295, LOC103867966, LOC103843180, LOC103864036,
LOC103874314, LOC103860262, LOC103874626, LOC103833614, LOC103850744, LOC103836454, LOC103841455, LOC103838854, LOC103869041, LOC103874253, LOC103846860, LOC103831997, LOC103868651, LOC103858504, LOC103850956, LOC103833851, LOC103849793, LOC103853954, LOC103865284, LOC103869636, LOC103834101, LOC103867632, LOC103871013, LOC103871609, LOC103827938,
LOC103841104, LOC103863129, LOC103860431, LOC103844276, LOC103874380, LOC103829223, LOC103832058, LOC103830598, LOC103850998, LOC103842484, LOC103827986, LOC103846428, LOC103850828, LOC103856003, LOC103862123, LOC103870318, LOC103869980, LOC103838265, LOC103869394, LOC103844415, LOC103866831, LOC103838810, LOC103840495, LOC103861294, LOC103838958,
LOC103849865, LOC103828868, LOC103867708, LOC103871578, LOC103845944, LOC103846192, LOC103874369, LOC103862804, LOC103851488, LOC103845260, LOC103835351, LOC103846587, LOC103843115, LOC103859288, LOC103866772, LOC103845657, LOC103835067, LOC103850074, LOC103872712, LOC103834992, LOC103870011, LOC103844723, LOC103859054, LOC103856461, LOC103829455,
LOC103862595, LOC103849062, LOC103866031, LOC103845810, LOC103860950, LOC103849386, LOC103866623, LOC103870293, LOC103869208, LOC103865796, LOC103868387, LOC103858645, LOC103853425, LOC103863868, LOC103859785, LOC103848551, LOC103859391, LOC103846011, LOC103853134, LOC103838165, LOC103851621, LOC103833310, LOC103867214, LOC103845640, LOC103829398,
LOC103841287, LOC103840433, LOC103864001, LOC103835471, LOC103852164, LOC103833540, LOC103852053, LOC103852899, LOC103871222, LOC103867060, LOC103869613, LOC103849481, LOC103846980, LOC103854898, LOC103849783, LOC103840704, LOC103853059, LOC103874821, LOC103865942, LOC103854517, LOC103850821, LOC103845332, LOC103865910, LOC103829799, LOC103842862,
LOC103872745, LOC103860331, LOC103858050, LOC103838351, TRNAT-AGU, LOC103837511, LOC103849775, LOC103829480, LOC103833566, LOC103837937, LOC103874669, LOC103847963, LOC103862743, LOC103847074, LOC103865991, LOC103849071, LOC103838262, LOC103829989, LOC103844941, LOC103855392, LOC103869375, LOC103836044, LOC103867657, LOC103841501, LOC103869348,
LOC103874026, LOC103830755, LOC103846474, LOC103865210, LOC103835366, LOC103849596, LOC103848416, LOC103838290, LOC103836128, LOC103849809, LOC103839056, LOC103854459, LOC103865170, LOC103842477, LOC103863072, LOC103831911, LOC103865667, LOC103856575, LOC103872808, LOC103843850, LOC103850053, LOC103870000, LOC103860475, LOC103867948, LOC103868966,
LOC103849684, LOC103848448, LOC103849483, LOC103866190, LOC103834039, LOC103846490, LOC103847286, LOC103839107, LOC103863894, LOC103832804, LOC103841916, LOC103853623, LOC103854442, LOC103832563, LOC103844644, LOC103848353, LOC103840106, LOC103828754, LOC103860478, LOC103847772, LOC103840347, LOC103865842, LOC103860244, LOC103849162, LOC103868775,
LOC103837745, LOC103869332, LOC103866724, LOC103828898, LOC103860324, LOC103847713, LOC103839794, LOC103850612, LOC103845143, LOC103840142, LOC103867763, LOC103869421, TRNAY-GUA, LOC103827533, LOC103851798, LOC103859539, LOC103839009, LOC103869281, LOC103839680, LOC103851088, LOC103870585, LOC103860142, LOC103859684, LOC103854111, LOC103830704,
LOC103850415, LOC103833912, LOC103845893, LOC103831542, LOC103836469, LOC103865283, LOC103869669, LOC103840485, LOC103856377, LOC103874628, LOC103833503, LOC103850945, LOC103857063, LOC103855404, LOC103859012, LOC103871730, LOC103832347, LOC103866460, LOC103853040, LOC103833957, LOC103844654, LOC103867148, LOC103874373, LOC103854110, LOC103839483,
LOC103859757, LOC103829823, LOC103850306, LOC103871452, LOC103845559, LOC103872735, LOC103855357, LOC103865520, LOC103831163, LOC103850492, LOC103829486, LOC103842377, LOC103871886, LOC103863416, LOC103844378, LOC103829369, LOC103860642, LOC103874283, LOC103841732, LOC103851414, LOC103839833, LOC103834982, LOC103833892, LOC103835057, LOC103829890,
LOC103875117, LOC103857494, LOC103830701, LOC103862049, LOC103853681, LOC103850299, LOC103842934, LOC103836739, LOC103827615, LOC103846395, LOC103854813, LOC103849401, LOC103859543, LOC103864247, LOC103847175, LOC103871885, LOC103860832, LOC103847824, LOC103835526, LOC103845753, LOC103844996, LOC103874173, LOC103862149, LOC103834240, LOC103860999,
LOC103838896, LOC103870533, LOC103862645, LOC103863706, LOC103830808, LOC103873282, LOC103828434, LOC103860230, LOC103870608, LOC103855183, LOC103844916, LOC103836494, LOC103836300, LOC103841689, TRNAR-ACG, LOC103864006, LOC103850575, LOC103833590, LOC103870197, LOC103865282, LOC103836460, LOC103833731, LOC103851837, LOC103847340, LOC103832051,
LOC103839629, LOC103852784, LOC103871807, LOC103869448, LOC103871151, LOC103834253, LOC103844164, LOC103836865, LOC103868878, LOC103843054, LOC103855136, LOC103866674, LOC103844622, LOC103829933, LOC103838310, LOC103864334, LOC103871274, LOC103842324, LOC103856174, LOC103851061, LOC103871996, LOC103869992, LOC103864169, LOC103849732, LOC103828148,
TRNAP-CGG, LOC103873158, LOC103828213, LOC103842450, LOC103842148, LOC103871047, LOC103846909, LOC103833891, LOC103837332, LOC103830175, LOC103831389, LOC103847382, LOC103848880, LOC103854133, LOC103858043, LOC103838223, LOC103863414, LOC103832065, LOC103847272, LOC103864327, LOC103857776, LOC103874132, LOC103836841, LOC103844092, LOC103847273,
LOC103835468, LOC103832097, LOC103845791, LOC103870064, LOC103866280, LOC103866993, LOC103847371, LOC103844672, LOC103850572, LOC103849126, LOC103844463, LOC103845782, LOC103853005, LOC103852717, LOC103833936, LOC103835311, LOC103853307, LOC103834701, LOC103875197, LOC103853504, LOC103871485, LOC103870605, LOC103830270, LOC103864942, LOC103861376,
LOC103832735, LOC103832687, LOC103834543, LOC103846374, LOC103841797, LOC103829275, LOC103874438, LOC103871124, LOC103859688, LOC103829841, LOC103868404, LOC103846160, LOC103849484, LOC103849953, LOC103863527, LOC103862029, LOC103859719, LOC103875290, LOC103847296, LOC103844014, LOC103855534, LOC103830397, LOC103835288, LOC103862921, LOC103828873,
LOC103869925, LOC103873006, LOC103869515, LOC103861562, LOC103848840, LOC103842508, LOC103861927, LOC103836184, LOC103857342, LOC103873002, LOC103850882, LOC103836788, LOC103859699, LOC103843270, LOC103846013, LOC103830632, LOC103830618, LOC103840155, LOC103835853, LOC103835073, LOC103872195, LOC103864244, LOC103842269, LOC103834156, LOC103872927,
LOC103857255, LOC103828594, LOC103871592, LOC103847749, LOC103864699, LOC103849473, TRNAV-UAC, LOC103869200, LOC103829650, LOC103867146, LOC103844091, LOC103867230, LOC103874144, TRNAH-GUG, LOC103868820, LOC103832215, LOC103830648, LOC103845311, LOC103872132, LOC103840371, LOC103862978, LOC103841801, LOC103831866, LOC103843515, LOC103833987,
TRNAG-GCC, LOC103850727, LOC103847241, LOC103831314, LOC103873278, LOC103847947, LOC103841948, LOC103830147, LOC103841286, LOC103854098, LOC103873251, LOC103830633, LOC103868593, LOC103843083, LOC103875379, LOC103853810, LOC103864114, LOC103841641, LOC103852931, LOC103866932, LOC103829007, LOC103869829, LOC103857924, LOC103873667, LOC103856943,
LOC103857384, LOC103842224, LOC103854751, LOC103873718, LOC103854580, LOC103843816, LOC103869173, LOC103857555, LOC103871053, LOC103869422, LOC103840834, LOC103859784, LOC103871200, LOC103868595, MIR5719, LOC103858530, LOC103855617, LOC103847236, LOC103871453, LOC103858760, LOC103837268, LOC103828109, LOC103866010, LOC103856359, LOC103843987,
LOC103872176, LOC103834557, LOC103872757, LOC103868442, LOC103867581, LOC103833897, LOC103853868, LOC103840429, LOC103870295, LOC103842991, LOC103832059, LOC103859802, LOC103831918, LOC103828929, LOC103865109, LOC103875460, LOC103835478, LOC103859705, LOC103859547, LOC103864083, LOC103872931, LOC103847013, LOC103867571, LOC103836982
